# Spliceosome - Aristolochia californica
KEGG pathway acak03040
Organism: Aristolochia californica (Eukaryotes > Plants > other Core angiosperms > Birthwort family)
The steps and any description are KEGG's general ones. This genome's genes are matched to them by orthology.
Only part of this genome's gene assignments is listed here.
Class: Genetic Information Processing > Transcription

Genes:
- 137934554: heat shock 70kDa protein 1/6/8 [K03283]
- 137934569: heat shock 70kDa protein 1/6/8 [K03283]
- 137945554: heat shock 70kDa protein 1/6/8 [K03283]
- 137946171: heat shock 70kDa protein 1/6/8 [K03283]
- 137949891: heat shock 70kDa protein 1/6/8 [K03283]
- 137950274: heat shock 70kDa protein 1/6/8 [K03283]
- 137950620: heat shock 70kDa protein 1/6/8 [K03283]
- 137965497: heat shock 70kDa protein 1/6/8 [K03283]
- 137965551: heat shock 70kDa protein 1/6/8 [K03283]
- 137967119: heat shock 70kDa protein 1/6/8 [K03283]
- 137955292: peptidyl-prolyl cis-trans isomerase CYP22-like [K09567; EC 5.2.1.8]
- 137955782: U1 small nuclear ribonucleoprotein A [K11091]
- 137953386: U1 small nuclear ribonucleoprotein 70 kDa-like [K11093]
- 137959832: U1 small nuclear ribonucleoprotein C [K11095]
- 137956348: uncharacterized protein [K11096]
- 137955361: sm-like protein LSM2 [K12621]
- 137943239: sm-like protein LSM3A [K12622]
- 137951768: sm-like protein LSM4 [K12623]
- 137941523: U6 snRNA-associated Sm-like protein LSm6 [K12625]
- 137966315: U4/U6 small nuclear ribonucleoprotein PRP4 [K12662]
- 137945322: DEAD-box ATP-dependent RNA helicase 42-like [K12811; EC 5.6.2.7]
- 137945686: DEAD-box ATP-dependent RNA helicase 15 [K12812; EC 5.6.2.7]
- 137949735: DEAD-box ATP-dependent RNA helicase 15-like isoform X1 [K12812; EC 5.6.2.7]
- 137952916: pre-mRNA-splicing factor ATP-dependent RNA helicase DHX16 [K12813; EC 5.6.2.6]
- 137952886: pre-mRNA-splicing factor ATP-dependent RNA helicase DHX38/PRP16 [K12815; EC 5.6.2.6]
- 137967108: uncharacterized protein isoform X1 [K12816]
- 137950048: pre-mRNA-splicing factor 18 [K12817]
- 137962453: pre-mRNA-splicing factor SLU7-like [K12819]
- 137962559: pre-mRNA-splicing factor SLU7-like [K12819]
- 137947874: pre-mRNA-processing protein 40A-like [K12821]
- 137962799: DEAD-box ATP-dependent RNA helicase 20-like [K12823; EC 5.6.2.7]
- 137953183: splicing factor 3A subunit 2 [K12826]
- 137945749: splicing factor 3A subunit 3 [K12827]
- 137960481: ATP-dependent RNA helicase DDX42 [K12835; EC 5.6.2.7]
- 137936746: U4/U6 small nuclear ribonucleoprotein PRP3 [K12843]
- 137943975: U4/U6 small nuclear ribonucleoprotein PRP31 [K12844]
- 137953170: uncharacterized protein [K12845]
- 137950540: U4/U6.U5 tri-snRNP-associated protein 3 [K12846]
- 137965883: U4/U6.U5 tri-snRNP-associated protein 2 [K12847]
- 137950437: pre-mRNA splicing factor SR-like 1 isoform X1 [K12850]
- 137955959: 116 kDa U5 small nuclear ribonucleoprotein component [K12852]
- 137945312: pre-mRNA-splicing helicase BRR2 [K12854; EC 5.6.2.6]
- 137938943: pre-mRNA-processing factor 6 [K12855]
- 137963852: pre-mRNA-processing-splicing factor 8A [K12856]
- 137965181: pre-mRNA-processing-splicing factor 8A-like [K12856]
- 137962782: Prp8 binding protein [K12857]
- 137955517: pre-mRNA-splicing factor SPF27 [K12861]
- 137955831: pleiotropic regulator 1 [K12862]
- 137938891: beta-catenin-like protein 1 [K12864]
- 137936211: polyglutamine-binding protein 1 [K12865]
- 137963593: pre-mRNA-splicing factor SYF1 [K12867]
- 137938418: uncharacterized protein isoform X1 [K12869]
- 137953317: pre-mRNA-splicing factor ISY1 [K12870]
- 137938690: coiled-coil domain-containing protein 12 [K12871]
- 137949821: intron-binding protein aquarius [K12874]
- 137936057: actin cytoskeleton-regulatory complex protein PAN1 [K12875]
- 137941247: uncharacterized protein isoform X1 [K12875]
- 137959303: RNA-binding protein Y14-like [K12876]
- 137938916: THO complex subunit 1 [K12878]
- 137956050: nuclear cap-binding protein subunit 1 [K12882]
- 137958935: serine/arginine-rich splicing factor SR34B-like [K12890]
- 137937544: serine/arginine-rich splicing factor SC35-like [K12891]
- 137942502: serine/arginine-rich splicing factor RS2Z33 [K12896]
- 137939005: serine/arginine-rich splicing factor SR45a-like [K12897]
- 137944863: serine/arginine-rich splicing factor SR45a-like [K12897]
- 137938716: eukaryotic initiation factor 4A-3-like [K13025; EC 5.6.2.7]
- 137943968: splicing factor-like protein 1 [K13095]
- 137960385: uncharacterized protein [K13095]
- 137934330: RNA-binding protein FUS [K13098]
- 137960509: protein MOS2-like [K13101]
- 137965661: pre-mRNA-splicing factor CWC26 [K13106]
- 137942543: RNA-binding motif protein, X-linked 2 [K13107]
- 137940185: THO complex subunit 5 [K13174]
- 137950269: THO complex subunit 6 [K13175]
- 137956294: THO complex subunit 7 [K13176]
- 137935592: U5 spliceosomal RNA [K14279]
- 137941812: pre-mRNA-splicing factor CWC25 [K28450]
- 137955498: splicing factor YJU2 [K28527]
